A KEGG organism pathway
Organism: Burkholderia seminalis (Prokaryotes > Bacteria > Betaproteobacteria > Burkholderia)
Derived from the reference map by orthology, which does not show that the pathway is active here.

Reaction sequence 1
(1) Acetyl-CoA <=> Acetyl phosphate. Acetyl-CoA + Orthophosphate <=> CoA + Acetyl phosphate (R00230, EC 2.3.1.8). Catalysed by phosphate acetyltransferase: WJ12_16215, WJ12_16460.
(2) Acetyl phosphate <=> Acetate. ATP + Acetate <=> ADP + Acetyl phosphate (R00315, EC 2.7.2.1). Catalysed by acetate kinase: WJ12_16190, WJ12_16455.

Reaction sequence 2 (genes listed for only part of it)
(1) Acetyl-CoA => Pyruvate. Reaction R01196 or R10866. No gene is listed for this step.
(2) Pyruvate => Phosphoenolpyruvate. ATP + Pyruvate + H2O <=> AMP + Phosphoenolpyruvate + Orthophosphate (R00199, EC 2.7.9.2). Catalysed by pyruvate, water dikinase: WJ12_10050.
(3) Phosphoenolpyruvate => Oxaloacetate. Orthophosphate + Oxaloacetate <=> H2O + Phosphoenolpyruvate + CO2 (R00345, EC 4.1.1.31). Catalysed by phosphoenolpyruvate carboxylase: WJ12_12200.
(4) Oxaloacetate => (S)-Malate. (S)-Malate + NAD+ <=> Oxaloacetate + NADH + H+ (R00342, EC 1.1.1.37). Catalysed by malate dehydrogenase: WJ12_25065.
(5) (S)-Malate <=> Fumarate. (S)-Malate <=> Fumarate + H2O (R01082, EC 4.2.1.2). Catalysed by fumarate hydratase, class I: WJ12_11100; fumarate hydratase, class II: WJ12_05070.
(6) Fumarate <=> Succinate. Quinone + Succinate <=> Hydroquinone + Fumarate (R02164, EC 1.3.5.1). Catalysed by succinate dehydrogenase flavoprotein subunit: WJ12_25085; succinate dehydrogenase iron-sulfur subunit: sdhB (WJ12_25090), sdhB (WJ12_16835); succinate dehydrogenase cytochrome b subunit: WJ12_25075; succinate dehydrogenase membrane anchor subunit: WJ12_25080.
(7) Succinate => Succinyl-CoA. ATP + Succinate + CoA <=> ADP + Orthophosphate + Succinyl-CoA (R00405, EC 6.2.1.5). Catalysed by succinyl-CoA synthetase alpha subunit: WJ12_13260; succinyl-CoA synthetase beta subunit: sucC (WJ12_13265).
(8) Succinyl-CoA => 2-Oxoglutarate. Reaction R01197. No gene is listed for this step.
(9) 2-Oxoglutarate => Isocitrate. Isocitrate + NADP+ <=> 2-Oxoglutarate + CO2 + NADPH + H+ (R00267, EC 1.1.1.42). Catalysed by isocitrate dehydrogenase: WJ12_12685, WJ12_12690.
(10) Isocitrate => cis-Aconitate. Isocitrate <=> cis-Aconitate + H2O (R01900, EC 4.2.1.3). Catalysed by aconitate hydratase: acnA (WJ12_25045), acnA (WJ12_20260); aconitate hydratase 2 / 2-methylisocitrate dehydratase: WJ12_29310.
(11) cis-Aconitate => Citrate. Citrate <=> cis-Aconitate + H2O (R01325, EC 4.2.1.3). Catalysed by aconitate hydratase: acnA; aconitate hydratase 2 / 2-methylisocitrate dehydratase: WJ12_29310.
(12) Citrate => (3S)-Citryl-CoA. Reaction R01322. No gene is listed for this step.
(13) (3S)-Citryl-CoA => Oxaloacetate + Acetyl-CoA. Reaction R00354. No gene is listed for this step.

Further reactions
  Acetyl-CoA => Malonyl-CoA. ATP + Acetyl-CoA + HCO3- <=> ADP + Orthophosphate + Malonyl-CoA (R00742, EC 6.4.1.2). Catalysed by acetyl-CoA carboxylase, biotin carboxylase subunit: WJ12_02645; acetyl-CoA carboxylase carboxyl transferase subunit alpha: WJ12_10475; acetyl-CoA carboxylase carboxyl transferase subunit beta: WJ12_25245; acetyl-CoA carboxylase biotin carboxyl carrier protein: WJ12_02650.
  3-Methylfumaryl-CoA => (3S)-Citramalyl-CoA. 3-Methylfumaryl-CoA + H2O <=> (3S)-Citramalyl-CoA (R09282, EC 4.2.1.153). Catalysed by 3-methylfumaryl-CoA hydratase: WJ12_18985.
  Acetoacetyl-CoA => Acetyl-CoA. 2 Acetyl-CoA <=> CoA + Acetoacetyl-CoA (R00238, EC 2.3.1.9). Catalysed by acetyl-CoA C-acetyltransferase: WJ12_13870, WJ12_09540, WJ12_18670, WJ12_08975, WJ12_18095.
  10-Formyltetrahydrofolate => 5,10-Methenyltetrahydrofolate. 5,10-Methenyltetrahydrofolate + H2O <=> 10-Formyltetrahydrofolate + H+ (R01655, EC 3.5.4.9). Catalysed by methylenetetrahydrofolate dehydrogenase (NADP+) / methenyltetrahydrofolate cyclohydrolase: WJ12_10785.
  5,10-Methenyltetrahydrofolate => 5,10-Methylenetetrahydrofolate. 5,10-Methylenetetrahydrofolate + NADP+ <=> 5,10-Methenyltetrahydrofolate + NADPH (R01220, EC 1.5.1.5). Catalysed by methylenetetrahydrofolate dehydrogenase (NADP+) / methenyltetrahydrofolate cyclohydrolase: WJ12_10785.
  5,10-Methylenetetrahydrofolate => 5-Methyltetrahydrofolate. 5-Methyltetrahydrofolate + NAD+ <=> 5,10-Methylenetetrahydrofolate + NADH + H+ (R07168, EC 1.5.1.54). Catalysed by methylenetetrahydrofolate reductase (NADH): WJ12_01030.
  Acetate => Acetyl-CoA. ATP + Acetate + CoA <=> AMP + Diphosphate + Acetyl-CoA (R00235, EC 6.2.1.1). Catalysed by acetyl-CoA synthetase: WJ12_30880, WJ12_18680, WJ12_06460, WJ12_11085.

Name of this pathway: Carbon fixation pathways in prokaryotes - Burkholderia seminalis
KEGG pathway bsem00720
Class: Metabolism > Energy metabolism

Carbon fixation is an important pathway for autotrophs living in various environments. Plants and cyanobacteria fix CO2 as organic compounds using solar energy mainly by the reductive pentose phosphate cycle (also called Calvin cycle, Calvin-Benson cycle, or Calvin-Benson-Bassham cycle). There are, at least, five additional carbon fixation pathways known to exist in autotrophic bacteria and archaea, which differ in reducing compounds, energy source, and oxygen sensitivity of enzymes. (i) The reductive citric acid cycle (Arnon-Buchanan cycle) is found in microaerophiles and anaerobes, such as green sulfur bacteria. In one complete turn of this cycle, four molecules of CO2 are fixed by the enzymes that are sensitive to oxygen, resulting in the production of one molecule of oxaloacetate, which is itself an intermediate of the cycle. (ii) The reductive acetyl-CoA pathway (Wood-Ljungdahl pathway) is found in strictly anaerobic bacteria and archaea (Proteobacteria, Planctomycetes, Spirochaetes, and Euryarchaeota), some of which are methane-forming. A bifunctional enzyme, carbon monoxide dehydrogenase/acetyl-CoA synthase, catalyzes the reactions from CO2 to CO and from CO2 to a methyl group, and then to generate acetyl-CoA. (iii) The 3-hydroxypropionate bicycle is found in some green non-sulphur bacteria of the family Chloroflexaceae. In one complete turn of this bicycle, three molecules of bicarbonate are converted into one molecule of pyruvate. In addition, this bicycle provides the secondary benefit of useful intermediates for biosynthesis: acetyl-CoA, glyoxylate, and succinyl-CoA. (iv) The hydroxypropionate-hydroxybutyrate cycle is found in aerobic Crenarchaeota, Acidianus, Metallosphaera, and Sulfolobales. Some of the intermediates and the carboxylation reactions are the same as in the 3-hydroxypropionate bicycle. One complete turn of this cycle generates two molecules of acetyl-CoA, one of which is reutilized in the the cycle and the other is removed for cell material biosynthesis. (v) The dicarboxylate-hydroxybutyrate cycle was named after its intermediates: succinate (a kind of dicarboxylate) and hydroxybutyrate. This cycle has been found only in Ignicoccus hospitals, a strictly anaerobic hyperthermophilic archaea. Recent genome study suggests that this cycle may exist in Desulfurococcales (to which Ignicoccus belongs) and Thermoproteales (a taxon close to the origin of archaea). The first half of the cycle, from acetyl-CoA to succinate-CoA, corresponds to the reductive citric acid cycle and the latter half of the cycle, from succinate-CoA to two molecules of acetyl-CoA, corresponds to the hydroxypropionate-hydroxybutyrate cycle.

Modules complete in this genome
  Phosphate acetyltransferase-acetate kinase pathway, acetyl-CoA => acetate (M00579)
